Organism: Methylophaga lonarensis MPL. Proteins placed by automatic annotation (unreviewed entries).

Sub-pathway: 2-hydroxy-3-oxobutyl phosphate from D-ribulose 5-phosphate
Step 1 of 1: 3,4-dihydroxy-2-butanone-4-phosphate synthase (EC 4.1.99.12). Genes: ribB (MPL1_04617, M7P1Z9), ribB (MPL1_04115, M7P293)
  D-ribulose 5-phosphate = (2S)-2-hydroxy-3-oxobutyl phosphate + formate + H(+) [RHEA:18457]

Sub-pathway: 5-amino-6-(D-ribitylamino)uracil from GTP
Step 2 of 4: diaminohydroxyphosphoribosylaminopyrimidine deaminase (EC 3.5.4.26); 5-amino-6-(5-phosphoribosylamino)uracil reductase (EC 1.1.1.193). Genes: MPL1_04125 (M7PT13)
  2,5-diamino-6-hydroxy-4-(5-phosphoribosylamino)-pyrimidine + H2O + H(+) = 5-amino-6-(5-phospho-D-ribosylamino)uracil + NH4(+) [RHEA:21868]
  5-amino-6-(5-phospho-D-ribitylamino)uracil + NADP(+) = 5-amino-6-(5-phospho-D-ribosylamino)uracil + NADPH + H(+) [RHEA:17845]

Sub-pathway: riboflavin from 2-hydroxy-3-oxobutyl phosphate and 5-amino-6-(D-ribitylamino)uracil
Step 1 of 2: 6,7-dimethyl-8-ribityllumazine synthase (EC 2.5.1.78). Genes: ribH (MPL1_04667, M7PHY2), ribH (MPL1_05459, M7PSC0)
  (2S)-2-hydroxy-3-oxobutyl phosphate + 5-amino-6-(D-ribitylamino)uracil = 6,7-dimethyl-8-(1-D-ribityl)lumazine + phosphate + 2 H2O + H(+) [RHEA:26152]

Pathway: riboflavin biosynthesis (cofactor biosynthesis) in Methylophaga lonarensis MPL.
